699240.12 (emmamglass/PATHGENN): Vitamin B6 metabolism
Organism: Candidatus Lachnocurva vaginae
3 reactions and 1 gene.
The model file names no subsystems; reactions are grouped by the subsystem or pathway that their identifiers have in BiGG, VMH, KEGG or MetaCyc, so a group may be only a fragment of its pathway.
Identifiers like pmz:HMPREF0659_A6314 are KEGG genes, often of other species, which seem to stand in for this genome's matching genes.

1. Rxnbwi-11.D, EC 2.7.1.35
   ATP + Pyridoxal ⇌ ADP + Pyridoxal phosphate + H+  (cytosol)
   Genes: pmz:HMPREF0659_A6314

2. 2.7.1.35 (Plastidal), EC 2.7.1.-
   Pyridoxol + ATP ⇌ Pyridoxine phosphate + ADP + H+  (cytosol)
   Genes: pmz:HMPREF0659_A6314

3. 2.7.1.35 (Plastidal)
   PM + ATP ⇌ Pyridoxamine phosphate + ADP + H+  (cytosol)
   Genes: pmz:HMPREF0659_A6314